Organism: Solanum lycopersicum
Source: MapMan bin assignment (PLAZA 5.0)

Component MED4 (2):
MED4, LOC101246818

Component MED7 (1):
- LOC101262307 (mediator of RNA polymerase II transcription subunit 7a)

Component MED9 (1):
- LOC101243664 (mediator of RNA polymerase II transcription subunit 9)

Component MED10 (1):
- LOC101259273 (mediator of RNA polymerase II transcription subunit 10b)

Component MED21 (1):
LOC101256647

Component MED31 (1):
Solyc03g094030.4

MapMan bin: RNA biosynthesis > RNA polymerase II-dependent transcription > transcription co-activation > MEDIATOR complex > middle module
Identifier: 15.3.4.4.2
Parent bin: RNA biosynthesis > RNA polymerase II-dependent transcription > transcription co-activation > MEDIATOR complex
Child terms with annotated genes: RNA biosynthesis > RNA polymerase II-dependent transcription > transcription co-activation > MEDIATOR complex > middle module > component MED4 (2); RNA biosynthesis > RNA polymerase II-dependent transcription > transcription co-activation > MEDIATOR complex > middle module > component MED7 (1); RNA biosynthesis > RNA polymerase II-dependent transcription > transcription co-activation > MEDIATOR complex > middle module > component MED9 (1); RNA biosynthesis > RNA polymerase II-dependent transcription > transcription co-activation > MEDIATOR complex > middle module > component MED10 (1); RNA biosynthesis > RNA polymerase II-dependent transcription > transcription co-activation > MEDIATOR complex > middle module > component MED21 (1); RNA biosynthesis > RNA polymerase II-dependent transcription > transcription co-activation > MEDIATOR complex > middle module > component MED31 (1)
